Target: Mmp24
Organism: Rattus norvegicus (translated from human by orthology)
Evidence: text mining, prediction, high-throughput screens or automatic expansion of pathway diagrams; not curated as such by hand
Identifier: Q99PW6
Protein name: Matrix metalloproteinase-24

Text-mined or predicted regulation:
Transcription factors without a cited paper, each regulates transcription of Mmp24: A0A8I5ZMQ8, A6IHU9, Egr1, Esr1, Gata2, Hnf4a, Mitf [PAZAR, DoRothEA confidence D]